Pentose phosphate pathway - Filimonas lacunae
KEGG pathway fln00030
Organism: Filimonas lacunae (Prokaryotes > Bacteria > Bacteroidota > Filimonas)
Derived from the reference map by orthology, which does not show that the pathway is active here.
Class: Metabolism > Carbohydrate metabolism

## Pentose phosphate pathway (Pentose phosphate cycle) (module M00004, complete in this genome)
(1) beta-D-Glucose 6-phosphate => D-Glucono-1,5-lactone 6-phosphate. beta-D-Glucose 6-phosphate + NADP+ <=> D-Glucono-1,5-lactone 6-phosphate + NADPH + H+ (R02736, EC 1.1.1.363, 1.1.1.49). Catalysed by glucose-6-phosphate 1-dehydrogenase: FLA_5911. Alternatively: beta-D-Glucose 6-phosphate + NAD+ <=> D-Glucono-1,5-lactone 6-phosphate + NADH + H+ (R10907, EC 1.1.1.363). Catalysed by glucose-6-phosphate 1-dehydrogenase: FLA_5911.
(2) D-Glucono-1,5-lactone 6-phosphate => 6-Phospho-D-gluconate. D-Glucono-1,5-lactone 6-phosphate + H2O <=> 6-Phospho-D-gluconate (R02035, EC 3.1.1.31). Catalysed by 6-phosphogluconolactonase: FLA_5912; 6-phosphogluconolactonase: FLA_4577.
(3) 6-Phospho-D-gluconate => D-Ribulose 5-phosphate. 6-Phospho-D-gluconate + NADP+ <=> D-Ribulose 5-phosphate + CO2 + NADPH + H+ (R01528, EC 1.1.1.44). Catalysed by 6-phosphogluconate dehydrogenase: FLA_5910. Alternatively: 6-Phospho-D-gluconate + NAD+ <=> D-Ribulose 5-phosphate + CO2 + NADH + H+ (R10221, EC 1.1.1.343). Catalysed by 6-phosphogluconate dehydrogenase: FLA_5910.
(4) D-Ribulose 5-phosphate <=> D-Xylulose 5-phosphate (R01529, EC 5.1.3.1). Catalysed by ribulose-phosphate 3-epimerase: FLA_1239.
(5) From the product of step 3: D-Ribulose 5-phosphate <=> D-Ribose 5-phosphate. D-Ribose 5-phosphate <=> D-Ribulose 5-phosphate (R01056, EC 5.3.1.6). Catalysed by ribose 5-phosphate isomerase A: FLA_5822, FLA_1486; ribose 5-phosphate isomerase B: FLA_5886.
(6) D-Ribose 5-phosphate + D-Xylulose 5-phosphate <=> Sedoheptulose 7-phosphate + D-Glyceraldehyde 3-phosphate. Sedoheptulose 7-phosphate + D-Glyceraldehyde 3-phosphate <=> D-Ribose 5-phosphate + D-Xylulose 5-phosphate (R01641, EC 2.2.1.1). Catalysed by transketolase: FLA_5308, FLA_5067.
(7) Sedoheptulose 7-phosphate + D-Glyceraldehyde 3-phosphate <=> D-Erythrose 4-phosphate + D-Fructose 6-phosphate (R08575, EC 2.2.1.2). Catalysed by transaldolase: FLA_4212.
(8) D-Erythrose 4-phosphate + D-Xylulose 5-phosphate <=> D-Fructose 6-phosphate + D-Glyceraldehyde 3-phosphate. D-Fructose 6-phosphate + D-Glyceraldehyde 3-phosphate <=> D-Erythrose 4-phosphate + D-Xylulose 5-phosphate (R01067, EC 2.2.1.1). Catalysed by transketolase: FLA_5308, FLA_5067.
(9) D-Fructose 6-phosphate <=> alpha-D-Glucose 6-phosphate. alpha-D-Glucose 6-phosphate <=> D-Fructose 6-phosphate (R13199, EC 5.3.1.9). Catalysed by glucose-6-phosphate isomerase: FLA_2417.
(10) alpha-D-Glucose 6-phosphate <=> beta-D-Glucose 6-phosphate (R02739, EC 5.3.1.9). Catalysed by glucose-6-phosphate isomerase: FLA_2417.

## Formaldehyde assimilation, ribulose monophosphate pathway (module M00345, complete in this genome)
(1) D-Ribulose 5-phosphate + Formaldehyde <=> D-arabino-Hex-3-ulose 6-phosphate (R05338, EC 4.1.2.43). Catalysed by 3-hexulose-6-phosphate synthase: FLA_3348.
(2) D-arabino-Hex-3-ulose 6-phosphate <=> D-Fructose 6-phosphate (R05339, EC 5.3.1.27). Catalysed by 6-phospho-3-hexuloisomerase: FLA_3347.
(3) D-Fructose 6-phosphate => D-Fructose 1,6-bisphosphate. ATP + D-Fructose 6-phosphate <=> ADP + D-Fructose 1,6-bisphosphate (R00756, EC 2.7.1.11). Catalysed by 6-phosphofructokinase 1: FLA_1211; 6-phosphofructokinase 2: FLA_2886.
(4) D-Fructose 1,6-bisphosphate <=> D-Glyceraldehyde 3-phosphate. D-Fructose 1,6-bisphosphate <=> Glycerone phosphate + D-Glyceraldehyde 3-phosphate (R01068, EC 4.1.2.13). Catalysed by fructose-bisphosphate aldolase, class II: FLA_1770; fructose-bisphosphate aldolase, class I: FLA_0788.

## Further reactions
2-Dehydro-3-deoxy-6-phospho-D-gluconate <=> D-Glyceraldehyde 3-phosphate + Pyruvate (R05605, EC 4.1.2.14). Catalysed by 2-dehydro-3-deoxyphosphogluconate aldolase / (4S)-4-hydroxy-2-oxoglutarate aldolase: FLA_0524.
D-Ribose 5-phosphate <=> 5-Phospho-alpha-D-ribose 1-diphosphate. ATP + D-Ribose 5-phosphate <=> AMP + 5-Phospho-alpha-D-ribose 1-diphosphate (R01049, EC 2.7.6.1). Catalysed by ribose-phosphate pyrophosphokinase: FLA_4781.
2-Dehydro-3-deoxy-D-gluconate => 2-Dehydro-3-deoxy-6-phospho-D-gluconate. ATP + 2-Dehydro-3-deoxy-D-gluconate <=> ADP + 2-Dehydro-3-deoxy-6-phospho-D-gluconate (R01541, EC 2.7.1.45). Catalysed by 2-dehydro-3-deoxygluconokinase: FLA_0523.
D-Xylulose 5-phosphate => D-Glyceraldehyde 3-phosphate. D-Xylulose 5-phosphate + Orthophosphate <=> Acetyl phosphate + D-Glyceraldehyde 3-phosphate + H2O (R01621, EC 4.1.2.9). Catalysed by xylulose-5-phosphate/fructose-6-phosphate phosphoketolase: FLA_3926.
D-Glyceraldehyde 3-phosphate => 3-Phospho-D-glycerate. D-Glyceraldehyde 3-phosphate + NADP+ + H2O <=> 3-Phospho-D-glycerate + NADPH + H+ (R01058, EC 1.2.1.9). Catalysed by glyceraldehyde-3-phosphate dehydrogenase (NADP+): FLA_3276, FLA_0520.
D-Fructose 1,6-bisphosphate => D-Fructose 6-phosphate. D-Fructose 1,6-bisphosphate + H2O <=> D-Fructose 6-phosphate + Orthophosphate (R00762, EC 3.1.3.11). Catalysed by fructose-1,6-bisphosphatase I: FLA_1711, FLA_0614.
alpha-D-Glucose 6-phosphate <=> beta-D-Fructose 6-phosphate (R02740, EC 5.3.1.9). Catalysed by glucose-6-phosphate isomerase: FLA_2417.
D-Gluconic acid => 6-Phospho-D-gluconate. ATP + D-Gluconic acid <=> ADP + 6-Phospho-D-gluconate (R01737, EC 2.7.1.12). Catalysed by gluconokinase: FLA_2801.
D-Glucose => D-Glucono-1,5-lactone. D-Glucose + Quinone <=> D-Glucono-1,5-lactone + Hydroquinone (R00305, EC 1.1.5.9). Catalysed by glucose dehydrogenase: FLA_1894.
alpha-D-Ribose 1-phosphate <=> D-Ribose 5-phosphate (R01057, EC 5.4.2.2). Catalysed by phosphoglucomutase: FLA_3554.
2-Deoxy-D-ribose 5-phosphate <=> D-Glyceraldehyde 3-phosphate. 2-Deoxy-D-ribose 5-phosphate <=> D-Glyceraldehyde 3-phosphate + Acetaldehyde (R01066, EC 4.1.2.4). Catalysed by deoxyribose-phosphate aldolase: FLA_0189.

## Modules complete in this genome
Formaldehyde assimilation, ribulose monophosphate pathway (M00345)
Pentose phosphate pathway (Pentose phosphate cycle) (M00004)
PRPP biosynthesis, ribose-5P => PRPP (M00005)
Pentose phosphate pathway, oxidative phase, glucose-6P => ribulose-5P (M00006)
Pentose phosphate pathway, non-oxidative phase, fructose-6P => ribose-5P (M00007)
Galacturonate degradation, bacteria, galacturonate => pyruvate + glyceraldehyde-3P (M00631)
Pentose phosphate pathway, archaea, fructose-6P => ribose-5P (M00580)
